16S rRNA modification in Octadecabacter arcticus 238

Genome GCF_000155735.2 (Alphaproteobacteria); 12 of 16 orthologous groups present.

- RsmA, 16S rRNA A1518 and A1519 N6-dimethyltransferase RsmA/KsgA/DIM1 (COG0030; EC 2.1.1.182): OA238_RS12410 (WP_187293194.1, 280 aa)
- RsmB, 16S rRNA C967 or C1407 C5-methylase, RsmB/RsmF family (COG0144; EC 2.1.1.176): OA238_RS08060 (WP_015494809.1, 387 aa), OA238_RS22385 (WP_015496966.1, 425 aa)
- RsmC, 16S rRNA G1207 or 23S rRNA G1835 methylase RsmC/RlmG (COG2813; EC 2.1.1.172;EC 2.1.1.174): OA238_RS19845 (WP_015496577.1, 312 aa)
- RsmD, 16S rRNA G966 N2-methylase RsmD (COG0742; EC 2.1.1.171): OA238_RS00750 (WP_015493652.1, 181 aa)
- RsmE, 16S rRNA U1498 N3-methylase RsmE (COG1385; EC 2.1.1.193): OA238_RS20590 (WP_044037272.1, 239 aa)
- RsmG, 16S rRNA G527 N7-methylase RsmG (COG0357; EC 2.1.1.170): OA238_RS24385 (WP_015497257.1, 202 aa)
- RmsH, 16S rRNA C1402 N4-methylase RsmH (COG0275; EC 2.1.1.199): OA238_RS04240 (WP_015494222.1, 325 aa)
- RsmI, 16S rRNA C1402 (ribose-2'-O) methylase RsmI (COG0313; EC 2.1.1.198): OA238_RS02515 (WP_015493949.1, 286 aa)
- RimM, 16S rRNA maturation factor RimM (COG0806): OA238_RS19580 (WP_015496535.1, 181 aa)
- RsuA, 16S rRNA U516 or 23S rRNA U2605 pseudouridylate synthase RsuA (COG1187; EC 5.4.99.19): OA238_RS05545 (WP_015494421.1, 328 aa), OA238_RS13970 (WP_044038327.1, 179 aa)
- YbeY, 16S rRNA maturation RNase YbeY (COG0319): OA238_RS16725 (WP_044037038.1, 161 aa)
- RlmE, 16S rRNA U1369 methylase RlmE/FtsJ (COG0293): OA238_RS08115 (WP_015494817.1, 244 aa)
Not found in this genome: IMP4 (COG2136), Nop10 (COG2260), Tsr3 (COG2042), GAR1 (COG3277)
